Murein Biosynthesis in Porphyrobacter tepidarius DSM 10594
Subsystem of EMBL GEMs Porphyrobacter tepidarius DSM 10594, a genome-scale metabolic model of Porphyrobacter tepidarius DSM 10594. It holds 12 reactions and 6 genes.
The model file names no subsystems; reactions are grouped by the subsystem or pathway that their identifiers have in BiGG, VMH, KEGG or MetaCyc, so a group may be only a fragment of its pathway.

1. Murein D,D-carboxypeptidase (murein5p3p) (periplasm) (MDDCP5pp), EC 3.4.16.4
   H2O + Two linked disacharide pentapeptide and tripeptide murein units (uncrosslinked, middle of chain) → D-Alanine + Two linked disacharide tetrapeptide and tripeptide murein units (uncrosslinked, middle of chain)  (periplasm)
   Genes: WP_086619945.1

2. Murein L,D-carboxypeptidase (murein4p3p) (periplasm) (MLDCP2Bpp), EC 3.4.17.13
   H2O + Two linked disacharide tetrapeptide and tripeptide murein units (uncrosslinked, middle of chain) → D-Alanine + Two linked disacharide tripeptide murein units (uncrosslinked, middle of chain)  (periplasm)

3. Murein polymerizing transglycosylase (MPTG)
   2 Undecaprenyl-diphospho-N-acetylmuramoyl-(N-acetylglucosamine)-L-ala-D-glu-meso-2,6-diaminopimeloyl-D-ala-D-ala [cytosol] → 2 H+ [cytosol] + 2 Undecaprenyl diphosphate [cytosol] + Two linked disacharide pentapeptide murein units (uncrosslinked, middle of chain) [periplasm]
   Genes: WP_086616988.1 or WP_086617192.1 or WP_086617863.1

4. Murein crosslinking transpeptidase 1A:(A2pm->D-ala) (periplasm) (MCTP1App)
   Two linked disacharide pentapeptide murein units (uncrosslinked, middle of chain) → D-Alanine + Two disacharide linked murein units, pentapeptide crosslinked tetrapeptide (A2pm->D-ala) (middle of chain)  (periplasm)
   Genes: WP_086616988.1 or WP_086618438.1

5. Murein D,D-carboxypeptidase (murein5px4p) (periplasm) (MDDCP1pp), EC 3.4.16.4
   H2O + Two disacharide linked murein units, pentapeptide crosslinked tetrapeptide (A2pm->D-ala) (middle of chain) → D-Alanine + Two disacharide linked murein units, tetrapeptide corsslinked tetrapeptide (A2pm->D-ala) (middle of chain)  (periplasm)
   Genes: WP_086619945.1

6. Murein crosslinking transpeptidase 1B:(A2pm->A2pm) (periplasm) (MCTP1Bpp)
   Two linked disacharide pentapeptide murein units (uncrosslinked, middle of chain) → D-Alanyl-D-alanine + Two disacharide linked murein units, pentapeptide corsslinked tripeptide (A2pm->A2pm) (middle of chain)  (periplasm)
   Genes: WP_086618438.1

7. Murein D,D-carboxypeptidase (murein5p5p) (periplasm) (MDDCP3pp), EC 3.4.16.4
   H2O + Two linked disacharide pentapeptide murein units (uncrosslinked, middle of chain) → D-Alanine + Two linked disacharide pentapeptide and tetrapeptide murein units (uncrosslinked, middle of chain)  (periplasm)
   Genes: WP_086619945.1

8. Murein D,D-carboxypeptidase (murein5p4p) (periplasm) (MDDCP4pp), EC 3.4.16.4
   H2O + Two linked disacharide pentapeptide and tetrapeptide murein units (uncrosslinked, middle of chain) → D-Alanine + Two linked disacharide tetrapeptide murein units (uncrosslinked, middle of chain)  (periplasm)
   Genes: WP_086619945.1

9. Murein L,D-carboxypeptidase (murein4p4p) (periplasm) (MLDCP1Bpp), EC 3.4.17.13
   H2O + Two linked disacharide tetrapeptide murein units (uncrosslinked, middle of chain) → D-Alanine + Two linked disacharide tetrapeptide and tripeptide murein units (uncrosslinked, middle of chain)  (periplasm)

10. Murein polymerizing transglycosylase 2 (three linked units) (MPTG2)
   Undecaprenyl-diphospho-N-acetylmuramoyl-(N-acetylglucosamine)-L-ala-D-glu-meso-2,6-diaminopimeloyl-D-ala-D-ala [cytosol] + Two linked disacharide pentapeptide murein units (uncrosslinked, middle of chain) [periplasm] → H+ [cytosol] + Undecaprenyl diphosphate [cytosol] + Three linked disacharide pentapeptide murein units (uncrosslinked, middle of chain) [periplasm]
   Genes: WP_086620012.1

11. Murein crosslinking transpeptidase 1A:(A2pm->D-ala) (periplasm) (MCTP2App)
   Three linked disacharide pentapeptide murein units (uncrosslinked, middle of chain) → 2 D-Alanine + Three disacharide linked murein units (pentapeptide crosslinked tetrapeptide (A2pm->D-ala) tetrapeptide corsslinked tetrapeptide (A2pm->D-ala)) (middle of chain)  (periplasm)
   Genes: WP_086616988.1 or WP_086618438.1

12. Murein D,D-carboxypeptidase (murein5px4px4p) (periplasm) (MDDCP2pp), EC 3.4.16.4
   H2O + Three disacharide linked murein units (pentapeptide crosslinked tetrapeptide (A2pm->D-ala) tetrapeptide corsslinked tetrapeptide (A2pm->D-ala)) (middle of chain) → D-Alanine + Three disacharide linked murein units (tetrapeptide crosslinked tetrapeptide (A2pm->D-ala) & tetrapeptide corsslinked tetrapeptide (A2pm->D-ala)) (middle of chain)  (periplasm)
   Genes: WP_086619945.1